Carotenoid biosynthesis - Pandoraea thiooxydans
KEGG pathway ptx00906
Organism: Pandoraea thiooxydans (Prokaryotes > Bacteria > Betaproteobacteria > Pandoraea)
Projected from a reference pathway through KEGG orthologs, so not all of it need apply to this organism.
Class: Metabolism > Metabolism of terpenoids and polyketides

Reactions
Geranylgeranyl diphosphate => Prephytoene diphosphate. 2 Geranylgeranyl diphosphate <=> Diphosphate + Prephytoene diphosphate (R02065, EC 2.5.1.32). Catalysed by 15-cis-phytoene synthase: ABW99_06165.
Prephytoene diphosphate => 15-cis-Phytoene. Prephytoene diphosphate <=> Diphosphate + 15-cis-Phytoene (R04218, EC 2.5.1.32). Catalysed by 15-cis-phytoene synthase: ABW99_06165.
Prephytoene diphosphate => 15-cis-Phytoene. Prephytoene diphosphate <=> all-trans-Phytoene + Diphosphate (R07270, EC 2.5.1.32). Catalysed by 15-cis-phytoene synthase: ABW99_06165.
